Vesicle trafficking > ER export trafficking > Coat protein II (COPII) coatomer machinery > coat protein complex > scaffolding component Sec31
Triticum turgidum, MapMan bin assignment (PLAZA 5.0)

Identifier: 22.1.1.1.2
Parent bin: Vesicle trafficking > ER export trafficking > Coat protein II (COPII) coatomer machinery > coat protein complex

Genes assigned to this bin (2):
- TRITD2Av1G037590
- TRITD2Bv1G050400
